MapMan bin: Enzyme classification
Species: Ananas comosus
Database: MapMan bin assignment (PLAZA 5.0)
Identifier: 50
Child terms with annotated genes: Enzyme classification > EC_1 oxidoreductases (296); Enzyme classification > EC_2 transferases (436); Enzyme classification > EC_3 hydrolases (206); Enzyme classification > EC_4 lyases (28); Enzyme classification > EC_5 isomerases (11); Enzyme classification > EC_6 ligases (12)

Enzyme classification > EC_1 oxidoreductases (296):
Aco008836, LOC109726300, LOC109709304, Aco006249, Aco001422, LOC109711383, LOC109710285, LOC109708113, Aco011104, LOC109725492, Aco003606, Aco029993, LOC109715987, LOC109710897, Aco013517, Aco016299, LOC109724324, LOC109728870, Aco008884, LOC109712859, Aco009027, LOC109709852, LOC109712871, Aco017939, Aco022350,
Aco005735, LOC109724672, Aco012590, Aco027333, Aco013222, Aco018596, LOC109728498, Aco012046, LOC109716538, Aco031589, Aco015135, LOC109710449, LOC109714072, Aco016743, Aco009506, LOC109711540, LOC109727469, Aco021909, Aco010476, Aco014598, Aco003436, Aco016034, LOC109719773, Aco028513, LOC109720703,
LOC109708128, LOC109719372, LOC109708925, LOC109723331, Aco003857, Aco003511, Aco022923, Aco010438, LOC109709559, Aco003910, Aco003277, LOC109707148, Aco018649, Aco006219, Aco015547, Aco011869, Aco026568, Aco016298, Aco021923, LOC109709512, Aco004888, Aco018072, LOC109725297, Aco005343, LOC109726660,
LOC109713559, Aco016173, Aco004206, LOC109727879, Aco008885, LOC109716987, Aco015583, Aco028204, LOC109727695, LOC109727988, Aco003443, LOC109720141, Aco026738, Aco014565, LOC109708758, Aco003434, LOC109724413, Aco001699, Aco024081, Aco010689, Aco029585, Aco004821, Aco008528, Aco007758, LOC109722701,
LOC109708488, LOC109728839, Aco011315, LOC109727893, LOC109712219, Aco029919, Aco023780, Aco005290, LOC109723303, LOC109723853, LOC109710210, Aco018073, Aco013290, Aco010237, Aco014131, LOC109712760, Aco014719, Aco018041, Aco027998, LOC109727094, LOC109722528, Aco004121, Aco015063, Aco028149, Aco004239,
Aco016280, Aco007622, Aco005564, LOC109720059, Aco003977, Aco003387, LOC109719081, Aco002604, Aco002693, Aco000935, Aco007237, Aco015427, LOC109714591, Aco014564, LOC109728231, Aco007997, LOC109724483, Aco027944, Aco018347, LOC109727702, Aco003389, LOC109709570, LOC109719614, LOC109719696, LOC109714334,
Aco000161, Aco023521, LOC109717179, Aco011482, LOC109725288, LOC109728726, Aco009589, Aco006385, Aco009830, Aco008526, LOC109710359, Aco029274, LOC109706423, LOC109713171, LOC109716307, Aco022262, LOC109727869, Aco006176, Aco020638, LOC109711307, Aco028856, Aco011816, LOC109709949, Aco011685, Aco009312,
Aco031175, Aco007153, Aco005942, Aco014274, Aco028576, Aco000319, Aco005681, Aco004492, Aco005489, Aco000500, Aco031193, Aco005989, LOC109726410, Aco028408, Aco017534, Aco006222, Aco001032, Aco020791, Aco011318, Aco013972, Aco005500, LOC109721484, Aco026567, LOC109706879, Aco003326,
LOC109726065, Aco011051, Aco010367, LOC109719139, Aco014566, Aco000929, Aco014781, LOC109705766, Aco028018, Aco008298, Aco019767, Aco003388, Aco001123, Aco008134, LOC109714062, Aco000551, LOC109723135, Aco015898, Aco012805, Aco004676, Aco029517, Aco014906, LOC109712442, Aco029851, Aco018350,
LOC109711536, Aco014287, LOC109725465, Aco000926, LOC109717190, Aco008822, Aco010621, LOC109726222, LOC109722766, Aco027900, Aco002276, Aco001603, Aco016834, Aco024445, Aco027758, Aco008922, LOC109710194, Aco025682, Aco017193, LOC109714450, Aco025722, LOC109711293, Aco015262, Aco031448, LOC109718237,
Aco013134, Aco007434, Aco002711, LOC109726470, LOC109710058, Aco007469, Aco021232, Aco016393, Aco016303, Aco027472, LOC109717395, Aco015409, Aco026374, Aco025681, Aco011316, Aco018653, Aco002430, LOC109719613, Aco013541, Aco020637, LOC109714052, LOC109722057, Aco011369, Aco008870, Aco012772,
LOC109706663, Aco008083, LOC109722146, Aco012048, LOC109715052, Aco005941, LOC109712077, LOC109723333, LOC109725840, Aco017478, Aco003565, Aco003566, LOC109724986, Aco021147, LOC109723150, LOC109723041, Aco028893, LOC109723571, Aco030669, Aco013375, LOC109715972

Enzyme classification > EC_2 transferases (436):
Aco021241, Aco013409, LOC109721835, Aco029108, Aco026257, Aco006535, Aco026370, Aco001529, Aco023922, Aco007842, Aco017118, Aco025092, Aco022296, Aco021997, LOC109707397, Aco004322, Aco027700, LOC109722529, LOC109708468, LOC109709889, Aco030567, Aco014658, LOC109707653, Aco017745, LOC109728100,
Aco005313, LOC109713274, LOC109728454, LOC109718090, Aco008122, Aco006237, LOC109717249, LOC109724626, Aco008098, Aco023975, Aco031370, LOC109721933, Aco020140, Aco006878, LOC109707230, LOC109711015, Aco028358, Aco024327, Aco011597, Aco005658, Aco018343, Aco005598, Aco024494, LOC109719713, LOC109716470,
LOC109722778, LOC109712203, Aco026688, Aco016671, Aco005967, Aco009011, Aco031518, Aco010881, Aco020143, Aco014306, Aco000238, LOC109714463, LOC109716953, Aco026565, LOC109724573, LOC109721893, Aco025690, LOC109710046, Aco024286, Aco016456, Aco016682, Aco014461, Aco028525, LOC109714741, Aco029805,
Aco009074, Aco013448, Aco031225, LOC109717777, LOC109710532, Aco012752, Aco031106, Aco020386, Aco000290, LOC109714976, Aco013317, LOC109719908, LOC109716023, Aco024279, Aco031215, Aco012072, Aco027075, Aco004593, Aco015248, Aco027085, LOC109718438, Aco026283, Aco005735, Aco011576, LOC109721426,
LOC109706453, LOC109717043, Aco000422, Aco013072, Aco013403, Aco004544, Aco027583, LOC109719244, Aco030085, Aco031611, Aco017223, LOC109726964, Aco025035, Aco025913, Aco022687, LOC109715250, Aco001621, LOC109719395, Aco030261, Aco007762, LOC109721873, Aco012690, LOC109724454, LOC109706517, Aco019300,
Aco012984, LOC109722250, Aco009084, LOC109706577, Aco016669, Aco022295, LOC109723116, LOC109716242, Aco023364, Aco005225, Aco022175, Aco020649, LOC109725407, Aco006107, Aco019079, Aco020718, Aco029691, Aco014335, Aco012745, LOC109712619, LOC109721427, LOC109713357, Aco002042, LOC109712001, LOC109716848,
Aco030260, Aco029175, Aco001225, LOC109719711, LOC109707537, Aco026533, Aco028528, Aco019239, LOC109716756, LOC109704823, Aco030134, LOC109728283, Aco023924, LOC109707199, Aco026991, Aco022263, LOC109725457, Aco011838, Aco026060, Aco002681, Aco011983, LOC109726330, LOC109703610, Aco005092, Aco026024,
Aco014428, Aco009807, Aco007337, Aco012746, Aco000057, LOC109728190, Aco008068, Aco025914, Aco005410, Aco012708, LOC109725989, LOC109725321, Aco008097, Aco029390, Aco005572, LOC109717673, Aco022812, Aco030661, LOC109711014, Aco015769, Aco003026, Aco015899, Aco002622, Aco027416, LOC109718433,
Aco028043, LOC109722024, Aco006106, LOC109726204, Aco000326, Aco009771, Aco024881, Aco030566, Aco015835, Aco016387, Aco005980, Aco004761, LOC109716189, LOC109717214, Aco023893, LOC109726704, Aco000978, Aco020139, Aco016445, Aco030875, Aco029180, Aco017621, Aco005649, Aco001321, Aco024408,
LOC109711227, Aco029694, Aco008880, LOC109718985, LOC109728480, Aco019243, Aco013938, LOC109719710, Aco024041, Aco005461, LOC109708451, LOC109721256, Aco030263, LOC109725441, Aco013422, Aco030667, Aco023898, LOC109727496, Aco004442, Aco003033, LOC109724107, LOC109711342, LOC109721572, Aco019199, Aco023089,
LOC109717648, Aco021998, Aco001387, Aco015144, Aco017547, LOC109726309, Aco016334, LOC109710560, Aco004654, Aco015015, LOC109714549, Aco015083, LOC109720023, Aco010569, LOC109703500, Aco030087, Aco031221, Aco000766, Aco015186, LOC109705992, Aco019235, Aco012688, LOC109710719, LOC109728983, Aco003522,
Aco006870, LOC109712928, Aco029343, LOC109725736, LOC109708571, LOC109715671, Aco015676, LOC109710278, LOC109718674, Aco005963, Aco023387, Aco004073, Aco024039, Aco014431, Aco024308, Aco007455, LOC109704833, Aco016632, LOC109729025, Aco029427, Aco017150, Aco022047, Aco031491, Aco011709, Aco011307,
Aco003484, Aco009086, LOC109723323, LOC109716985, Aco025465, LOC109717241, LOC109707443, Aco022964, LOC109718510, Aco023683, Aco018902, Aco013649, Aco013271, LOC109708092, Aco004473, LOC109714510, Aco001159, LOC109716742, Aco008130, Aco014330, Aco029179, Aco024595, LOC109714169, Aco031681, Aco002792,
Aco013164, LOC109727336, LOC109716617, Aco029081, LOC109723583, Aco028004, Aco009680, Aco026666, LOC109726336, Aco013209, Aco016024, LOC109709904, Aco010759, Aco012689, LOC109726650, LOC109707077, Aco012031, LOC109722249, Aco023087, Aco021874, LOC109712473, Aco031480, LOC109710033, LOC109727014, LOC109718425,
LOC109726022, Aco022229, Aco024460, Aco011785, Aco005329, Aco019236, LOC109716042, Aco029267, Aco006183, Aco003136, Aco013369, Aco025327, Aco001343, LOC109714910, Aco017618, LOC109708449, Aco021118, Aco027228, Aco013523, LOC109708093, Aco018880, LOC109726048, LOC109706955, Aco016451, Aco002791,
LOC109709616, Aco002621, Aco029467, Aco015299, LOC109709955, Aco026685, Aco010469, Aco005460, Aco011086, Aco000237, Aco022172, LOC109723806, Aco013613, Aco009759, LOC109722931, Aco030461, Aco023825, Aco031412, LOC109728246, Aco013545, Aco016449, Aco007867, LOC109707806, Aco018313, Aco021683,
Aco006083, Aco009164, Aco029466, LOC109714470, Aco005393, Aco005886, Aco002120, Aco011207, Aco015329, LOC109722342, LOC109710986, Aco011064, Aco030171, Aco012747, Aco016458, LOC109710273, Aco019770, LOC109713551, LOC109712186, Aco018717, LOC109714163, Aco016653, LOC109715295, Aco031836, Aco012697,
Aco031487, Aco027812, Aco003238, Aco000953, LOC109728453, LOC109715058, Aco019065, Aco030646, Aco025569, Aco029821, Aco014437

Enzyme classification > EC_3 hydrolases (206):
LOC109726755 Aco007513 Aco015622 Aco018986 Aco027697 Aco002515 Aco000517 Aco004517 LOC109728393 LOC109712087 LOC109709436 Aco015631 Aco023691 Aco004355 LOC109720795 Aco001630 Aco031167 Aco008472 Aco024522 LOC109713207 Aco003433 Aco021940 LOC109717910 LOC109710654 Aco018765
LOC109708645 Aco018987 Aco026624 LOC109709657 Aco025912 Aco022585 Aco016356 LOC109721592 Aco015629 Aco022314 Aco016244 Aco000758 Aco018523 Aco002643 Aco015482 Aco021018 LOC109712843 Aco017952 Aco004171 LOC109713220 Aco015070 LOC109721624 LOC109707721 Aco024798 Aco007661
Aco023576 Aco000385 Aco007512 Aco022841 Aco011826 LOC109707512 LOC109710225 LOC109722815 Aco018985 Aco017729 Aco016478 Aco006090 LOC109719098 Aco029665 Aco023319 Aco013009 Aco013168 Aco002461 Aco002117 Aco003477 LOC109716487 Aco015507 Aco012879 Aco012963 Aco017074
Aco027461 LOC109723931 Aco016546 Aco016100 LOC109712082 Aco002383 Aco009356 Aco024067 Aco009723 Aco027620 Aco003167 Aco028890 LOC109717814 LOC109708581 Aco004175 Aco002385 Aco016625 LOC109705304 Aco006340 Aco014691 Aco001939 Aco009745 Aco000756 Aco005804 LOC109721315
Aco017267 LOC109720316 LOC109727611 LOC109708624 Aco003875 LOC109710802 LOC109715097 Aco024540 Aco008411 Aco012282 Aco021464 Aco028704 Aco010914 Aco029502 LOC109717969 LOC109717392 Aco012880 Aco026697 Aco009865 Aco016425 Aco026202 Aco016243 LOC109713651 Aco031765 LOC109716000
Aco028892 LOC109720210 Aco004667 LOC109716151 Aco012205 Aco024341 Aco003725 Aco027096 Aco003573 Aco012004 Aco000757 LOC109722368 LOC109710837 Aco009092 LOC109719769 Aco011810 LOC109715705 Aco011368 Aco001671 Aco030606 Aco030025 Aco014642 Aco000465 LOC109718537 Aco014272
Aco028703 LOC109724594 Aco026830 Aco018504 Aco000581 Aco011986 LOC109709321 Aco003814 Aco025315 Aco026235 LOC109710052 Aco027698 LOC109714400 Aco002672 Aco031525 Aco005812 Aco015347 LOC109711566 Aco001709 LOC109724993 Aco011961 Aco000462 LOC109710365 Aco012402 LOC109721884
Aco030335 Aco001858 Aco025189 Aco000760 LOC109724390 LOC109713975 Aco012283 LOC109704648 Aco012764 Aco029493 LOC109724444 LOC109714103 LOC109711301 Aco009450 Aco029843 Aco015648 LOC109721434 Aco009868 LOC109708448 Aco007662 LOC109709910 Aco003169 Aco016795 Aco005692 Aco016725
Aco028059 Aco011672 Aco031115 Aco031698 Aco030495 LOC109727211

Enzyme classification > EC_4 lyases (28):
- Aco001402
- Aco003040
- Aco007936
- Aco007937
- Aco007938
- Aco008462
- Aco009734
- Aco013834
- Aco015513
- Aco018044
- Aco018926
- Aco019311
- Aco021110
- Aco022417
- Aco024689
- Aco028173
- Aco031800
- LOC109706736 (protein STRICTOSIDINE SYNTHASE-LIKE 10-like)
- LOC109708013 (protein STRICTOSIDINE SYNTHASE-LIKE 13)
- LOC109709239 (probable pectate lyase 4)
- LOC109713629 (protein STRICTOSIDINE SYNTHASE-LIKE 5-like)
- LOC109714444 (cyanate hydratase)
- LOC109715706 (probable aminotransferase ACS12)
- LOC109717385 (protein STRICTOSIDINE SYNTHASE-LIKE 3-like)
- LOC109718474 (gamma-terpinene synthase, chloroplastic-like)
- LOC109721844 (protein STRICTOSIDINE SYNTHASE-LIKE 6-like)
- LOC109721899 (putative pterin-4-alpha-carbinolamine dehydratase)
- LOC109728659 (enolase 1)

Enzyme classification > EC_5 isomerases (11):
LOC109708430 Aco025026 Aco001904 Aco024588 Aco017991 Aco015807 Aco006450 Aco015453 Aco020658 Aco007146 Aco030288

Enzyme classification > EC_6 ligases (12):
Aco000044, Aco000289, Aco005204, Aco005505, Aco006372, Aco016959, Aco016961, Aco021903, Aco025101, Aco030470, LOC109718597, LOC109721923
